# Solute transport > carrier-mediated transport > MFS superfamily > SP family > monosaccharide transporter (ERD6)

Organism: Chenopodium quinoa
Source: MapMan bin assignment (PLAZA 5.0)

Genes assigned to this bin (18):
- AUR62005119
- AUR62005123
- AUR62005124
- AUR62005125
- LOC110682493 (sugar transporter ERD6-like 6)
- LOC110685800 (sugar transporter ERD6-like 6)
- LOC110691181 (sugar transporter ERD6-like 6)
- LOC110697788 (sugar transporter ERD6-like 7)
- LOC110697869 (sugar transporter ERD6-like 16)
- LOC110697890 (sugar transporter ERD6-like 7)
- LOC110709952 (sugar transporter ERD6-like 16)
- LOC110709979 (sugar transporter ERD6-like 7)
- LOC110709982 (sugar transporter ERD6-like 7)
- LOC110724431 (sugar transporter ERD6-like 6)
- LOC110735028 (sugar transporter ERD6-like 16)
- LOC110736939 (sugar transporter ERD6-like 5)
- LOC110736940 (sugar transporter ERD6-like 5)
- LOC110736944 (sugar transporter ERD6-like 5)

Identifier: 24.2.2.1.5
Parent bin: Solute transport > carrier-mediated transport > MFS superfamily > SP family
